MapMan bin: Protein biosynthesis > mRNA quality control > NMD Nonsense-Mediated Decay > eRF1-eRF3 aberrant mRNA detection complex > GTPase component eRF3
Species: Tarenaya hassleriana
Database: MapMan bin assignment (PLAZA 5.0)
Identifier: 17.3.2.1.2
Parent bin: Protein biosynthesis > mRNA quality control > NMD Nonsense-Mediated Decay > eRF1-eRF3 aberrant mRNA detection complex

Genes assigned to this bin (2):
- THA.LOC104812160
- THA.LOC104813913
